Organism: Romboutsia ilealis. Proteins placed by automatic annotation (unreviewed entries).

Sub-pathway: AMP from IMP
Step 1 of 2: adenylosuccinate synthase (EC 6.3.4.4). Genes: purA (CRIB_2400, A0A1V1I451)
  IMP + L-aspartate + GTP = N(6)-(1,2-dicarboxyethyl)-AMP + GDP + phosphate + 2 H(+) [RHEA:15753]
Step 2 of 2: adenylosuccinate lyase (EC 4.3.2.2). Genes: CRIB_1785 (A0A1V1I2B2)
  N(6)-(1,2-dicarboxyethyl)-AMP = fumarate + AMP [RHEA:16853]
  (2S)-2-[5-amino-1-(5-phospho-beta-D-ribosyl)imidazole-4-carboxamido]succinate = 5-amino-1-(5-phospho-beta-D-ribosyl)imidazole-4-carboxamide + fumarate [RHEA:23920]

Pathway: AMP biosynthesis via de novo pathway (purine metabolism) in Romboutsia ilealis.
